A KEGG organism pathway
Organism: Hwangdonia lutea (Prokaryotes > Bacteria > Bacteroidota > Hwangdonia)
Projected from a reference pathway through KEGG orthologs, so not all of it need apply to this organism.
Only part of this genome's gene assignments is listed here.

[Genes]
  htpG (RNZ46_15900): molecular chaperone HtpG [K04079]
  RNZ46_10415: Hsp20/alpha crystallin family protein [K13993]
  RNZ46_13310: Hsp20/alpha crystallin family protein [K13993]

Name of this pathway: Protein processing in endoplasmic reticulum - Hwangdonia lutea
KEGG pathway hws04141
Class: Genetic Information Processing > Folding, sorting and degradation
